L-tryptophan biosynthesis in Chryseobacterium defluvii

Class: Amino-acid biosynthesis. Proteins placed by automatic annotation (unreviewed entries).

Sub-pathway: L-tryptophan from chorismate
Step 2 of 5: anthranilate phosphoribosyltransferase (EC 2.4.2.18). Genes: trpD (BCF58_1891, A0A495SBZ3)
  N-(5-phospho-beta-D-ribosyl)anthranilate + diphosphate = 5-phospho-alpha-D-ribose 1-diphosphate + anthranilate [RHEA:11768]
Step 3 of 5: phosphoribosylanthranilate isomerase (EC 5.3.1.24). Genes: trpF (BCF58_1888, A0A495SCN0), trpF (HNP38_000360, A0A840KAT1)
  N-(5-phospho-beta-D-ribosyl)anthranilate = 1-(2-carboxyphenylamino)-1-deoxy-D-ribulose 5-phosphate [RHEA:21540]
Step 4 of 5: indole-3-glycerol-phosphate synthase (EC 4.1.1.48). Genes: trpC (BCF58_1889, A0A495SD27), trpC (HNP38_000361, A0A840K785)
  1-(2-carboxyphenylamino)-1-deoxy-D-ribulose 5-phosphate + H(+) = (1S,2R)-1-C-(indol-3-yl)glycerol 3-phosphate + CO2 + H2O [RHEA:23476]
Step 5 of 5: tryptophan synthase (EC 4.2.1.20). Genes: trpB (BCF58_1887, A0A495SCZ1), trpA (BCF58_1886, A0A495SE15), trpA (HNP38_000358, A0A840K795), trpB (HNP38_000359, A0A840KAQ6)
  (1S,2R)-1-C-(indol-3-yl)glycerol 3-phosphate + L-serine = D-glyceraldehyde 3-phosphate + L-tryptophan + H2O [RHEA:10532]
